Organism: Homo sapiens

Components:
1. CHEK1 (Serine/threonine-protein kinase Chk1, UniProt O14757)
2. XRCC6 (DNA repair protein Ku70, UniProt P12956)
3. SFPQ (Splicing factor, proline- and glutamine-rich, UniProt P23246)
4. NCAPD3 (Condensin-2 complex subunit D3, UniProt P42695)
5. HIRA (Protein HIRA, UniProt P54198)
6. GTF2B (Transcription initiation factor IIB, UniProt Q00403)
7. HNRNPU (Heterogeneous nuclear ribonucleoprotein U, UniProt Q00839)
8. SUZ12 (Polycomb protein SUZ12, UniProt Q15022)
9. RIF1 (Telomere-associated protein RIF1, UniProt Q5UIP0)
10. CTR9 (RNA polymerase-associated protein CTR9 homolog, UniProt Q6PD62)
11. HUS1B (Checkpoint protein HUS1B, UniProt Q8NHY5)
12. EAF1 (ELL-associated factor 1, UniProt Q96JC9)
13. ORC3 (Origin recognition complex subunit 3, UniProt Q9UBD5)
14. TAF6L (TAF6-like RNA polymerase II p300/CBP-associated factor-associated factor 65 kDa subunit 6L, UniProt Q9Y6J9)

Evidence: machine learning method evidence used in automatic assertion (ECO:0008004)
References: PMID 34819669

Complex: Chromatin regulation assembly
Complex Portal accession: CPX-26328